Peaxi162Scf00716g00024 targets
Petunia axillaris, PlantRegMap

Method: promoter scan with the factor's binding motif, no further support

Genes with the motif in their promoter (360):
Peaxi162Scf00444g00422 Peaxi162Scf00003g05385 Peaxi162Scf00222g00915 Peaxi162Scf00385g00111 Peaxi162Scf00049t00131 Peaxi162Scf00042g02110 Peaxi162Scf00038g01613 Peaxi162Scf00000g05119 Peaxi162Scf00047g01928 Peaxi162Scf00071g01045 Peaxi162Scf00258g00527 Peaxi162Scf00779g00412 Peaxi162Scf00048g00096 Peaxi162Scf00068g02521 Peaxi162Scf00038g00727 Peaxi162Scf00078g00616 Peaxi162Scf00149g00224 Peaxi162Scf01294g00029 Peaxi162Scf00330g00043 Peaxi162Scf01081g00020 Peaxi162Scf00076g00717 Peaxi162Scf00016t00101 Peaxi162Scf00269g01520 Peaxi162Scf00957g00235 Peaxi162Scf00320g00017
Peaxi162Scf00015g01914 Peaxi162Scf01315g00113 Peaxi162Scf00397g00041 Peaxi162Scf00129g01035 Peaxi162Scf00216g00116 Peaxi162Scf00451g00021 Peaxi162Scf00154g00016 Peaxi162Scf00550g00530 Peaxi162Scf00192g00835 Peaxi162Scf00767g00016 Peaxi162Scf00815g00353 Peaxi162Scf00238g00062 Peaxi162Scf00032g00191 Peaxi162Scf00064g00127 Peaxi162Scf00366g00630 Peaxi162Scf00160g00529 Peaxi162Scf00001g06112 Peaxi162Scf00423g00325 Peaxi162Scf00258g00731 Peaxi162Scf00753g00211 Peaxi162Scf00231g01015 Peaxi162Scf00519t00061 Peaxi162Scf00091g01816 Peaxi162Scf00112g01720 Peaxi162Scf00575g00314
Peaxi162Scf00360g00032 Peaxi162Scf00167g01124 Peaxi162Scf00159g01651 Peaxi162Scf00149g00011 Peaxi162Scf00125g00216 Peaxi162Scf00499g00610 Peaxi162Scf00371g00107 Peaxi162Scf00014g00165 Peaxi162Scf00048g01725 Peaxi162Scf00129g01633 Peaxi162Scf00815g00234 Peaxi162Scf00711g00532 Peaxi162Scf00469t00081 Peaxi162Scf00274g00122 Peaxi162Scf00966g00124 Peaxi162Scf00561g00009 Peaxi162Scf00977g00049 Peaxi162Scf00357g00829 Peaxi162Scf00060g00621 Peaxi162Scf01149g00220 Peaxi162Scf00059g00215 Peaxi162Scf00004g00010 Peaxi162Scf00011g01325 Peaxi162Scf00571g00054 Peaxi162Scf00216g00001
Peaxi162Scf00168g00147 Peaxi162Scf00661g00045 Peaxi162Scf00090g00046 Peaxi162Scf00845g00218 Peaxi162Scf00056g00102 Peaxi162Scf01343g00113 Peaxi162Scf00683g00345 Peaxi162Scf00204g00039 Peaxi162Scf01039g00028 Peaxi162Scf00401g00018 Peaxi162Scf00159g01029 Peaxi162Scf00284g00819 Peaxi162Scf00045g01122 Peaxi162Scf00158g00067 Peaxi162Scf00562g00038 Peaxi162Scf01257g00006 Peaxi162Scf01205g00028 Peaxi162Scf00411g00039 Peaxi162Scf01504g00001 Peaxi162Scf00392g00124 Peaxi162Scf00207g00645 Peaxi162Scf00019g00016 Peaxi162Scf00053g00315 Peaxi162Scf00216g00008 Peaxi162Scf01370g00024
Peaxi162Scf00022g00037 Peaxi162Scf00953g00417 Peaxi162Scf00470g00024 Peaxi162Scf00271g00056 Peaxi162Scf00301t00071 Peaxi162Scf00236g00001 Peaxi162Scf00328g00820 Peaxi162Scf00316g00008 Peaxi162Scf00153g00057 Peaxi162Scf00842g00432 Peaxi162Scf00168g00719 Peaxi162Scf00130g00416 Peaxi162Scf00089g00158 Peaxi162Scf01270g00125 Peaxi162Scf00399g00922 Peaxi162Scf01528t00001 Peaxi162Scf00328g01214 Peaxi162Scf00299g00082 Peaxi162Scf00174g00006 Peaxi162Scf00651t00062 Peaxi162Scf00129g00168 Peaxi162Scf00141g01326 Peaxi162Scf00330g00028 Peaxi162Scf00008g04615 Peaxi162Scf00620g00026
Peaxi162Scf00702g00617 Peaxi162Scf00152g00730 Peaxi162Scf00021g00920 Peaxi162Scf00150g00139 Peaxi162Scf00259g00104 Peaxi162Scf00066g01221 Peaxi162Scf00296g00715 Peaxi162Scf00191g00103 Peaxi162Scf00024g00132 Peaxi162Scf00119g00073 Peaxi162Scf00014g00167 Peaxi162Scf01181g00004 Peaxi162Scf00016g00133 Peaxi162Scf00080g01212 Peaxi162Scf00070g00019 Peaxi162Scf00925g00033 Peaxi162Scf00119g00411 Peaxi162Scf00724g00002 Peaxi162Scf00052g00115 Peaxi162Scf00160g01615 Peaxi162Scf00801g00221 Peaxi162Scf00167g00810 Peaxi162Scf00586g00077 Peaxi162Scf00192g00113 Peaxi162Scf00171g00243
Peaxi162Scf00360g00124 Peaxi162Scf00082g01311 Peaxi162Scf00014g00168 Peaxi162Scf00120g01529 Peaxi162Scf00008g00316 Peaxi162Scf00294g00627 Peaxi162Scf00050g00431 Peaxi162Scf01280g00016 Peaxi162Scf00444g00084 Peaxi162Scf00087t00131 Peaxi162Scf00776g00322 Peaxi162Scf00332g00710 Peaxi162Scf00382g00086 Peaxi162Scf00789g00054 Peaxi162Scf01336g00019 Peaxi162Scf00408g00841 Peaxi162Scf00698g00004 Peaxi162Scf00276g01315 Peaxi162Scf00192g00920 Peaxi162Scf00274g00842 Peaxi162Scf00025g02620 Peaxi162Scf00708g00037 Peaxi162Scf01211g00015 Peaxi162Scf00008g00063 Peaxi162Scf00915g00249
Peaxi162Scf00003g01526 Peaxi162Scf00401g00023 Peaxi162Scf00025g02621 Peaxi162Scf01294g00125 Peaxi162Scf00235g00840 Peaxi162Scf00699g00324 Peaxi162Scf00111g00145 Peaxi162Scf00420g00652 Peaxi162Scf00329g00432 Peaxi162Scf00667g00045 Peaxi162Scf00000g00723 Peaxi162Scf00101g00219 Peaxi162Scf00013g00059 Peaxi162Scf00134g00137 Peaxi162Scf00086g00916 Peaxi162Scf02133t00001 Peaxi162Scf00818g00532 Peaxi162Scf00199g00111 Peaxi162Scf00421g00122 Peaxi162Scf00109g00131 Peaxi162Scf00145g00078 Peaxi162Scf00904g00476 Peaxi162Scf00553g00539 Peaxi162Scf00332g00130 Peaxi162Scf00158g00003
Peaxi162Scf00003g03546 Peaxi162Scf00047g00641 Peaxi162Scf01253g00002 Peaxi162Scf00305g00018 Peaxi162Scf00141g00619 Peaxi162Scf00304g00108 Peaxi162Scf00120g00144 Peaxi162Scf01086g00149 Peaxi162Scf00307g00143 Peaxi162Scf00360g00097 Peaxi162Scf00408g00849 Peaxi162Scf00022g00106 Peaxi162Scf01063g00213 Peaxi162Scf00059g00216 Peaxi162Scf00201g00007 Peaxi162Scf00112g01217 Peaxi162Scf00394g00003 Peaxi162Scf00552g00012 Peaxi162Scf00011g01833 Peaxi162Scf00439g00012 Peaxi162Scf00189g00133 Peaxi162Scf01276g00047 Peaxi162Scf00684g00330 Peaxi162Scf00000g03914 Peaxi162Scf00702g00610
Peaxi162Scf00383g00920 Peaxi162Scf00920g00026 Peaxi162Scf00038g02522 Peaxi162Scf00079g00129 Peaxi162Scf03041g00001 Peaxi162Scf00330g00415 Peaxi162Scf00054g00071 Peaxi162Scf00025g01520 Peaxi162Scf00011g01729 Peaxi162Scf00052g02011 Peaxi162Scf00536g00047 Peaxi162Scf01108g00327 Peaxi162Scf00045g01830 Peaxi162Scf00420g00736 Peaxi162Scf00951g00334 Peaxi162Scf01261g00127 Peaxi162Scf00776g00027 Peaxi162Scf00163g00216 Peaxi162Scf00427g00512 Peaxi162Scf00003g00489 Peaxi162Scf00073g00236 Peaxi162Scf00374g00418 Peaxi162Scf00248g00311 Peaxi162Scf00178g00015 Peaxi162Scf00301t00041
Peaxi162Scf01094g00002 Peaxi162Scf00329g00935 Peaxi162Scf00647g00318 Peaxi162Scf00325g00015 Peaxi162Scf00102g01849 Peaxi162Scf00139g01219 Peaxi162Scf00010g01615 Peaxi162Scf00046g00526 Peaxi162Scf00328g00827 Peaxi162Scf00141g01024 Peaxi162Scf00614g00038 Peaxi162Scf00107g00164 Peaxi162Scf00045g00725 Peaxi162Scf00123g00047 Peaxi162Scf00117g00321 Peaxi162Scf00081g00189 Peaxi162Scf01159g00015 Peaxi162Scf00406g00711 Peaxi162Scf01312g00016 Peaxi162Scf00411t00051 Peaxi162Scf00128g01523 Peaxi162Scf00120g00012 Peaxi162Scf00501g00011 Peaxi162Scf00020g02022 Peaxi162Scf00103g00113
Peaxi162Scf00452g00841 Peaxi162Scf00547g00042 Peaxi162Scf01566g00024 Peaxi162Scf00007g01333 Peaxi162Scf00585g00012 Peaxi162Scf00067g01413 Peaxi162Scf00583g00122 Peaxi162Scf00352g00110 Peaxi162Scf00110g00104 Peaxi162Scf00096g01525 Peaxi162Scf00047g00217 Peaxi162Scf00367g00043 Peaxi162Scf00399g00073 Peaxi162Scf00890g00011 Peaxi162Scf00016g01738 Peaxi162Scf00637g00116 Peaxi162Scf00896g00114 Peaxi162Scf00457g00051 Peaxi162Scf00332g00755 Peaxi162Scf00582g00085 Peaxi162Scf00235g00217 Peaxi162Scf00073g02341 Peaxi162Scf01424g00013 Peaxi162Scf00968g00020 Peaxi162Scf00456g00022
Peaxi162Scf00015g00072 Peaxi162Scf00096g00126 Peaxi162Scf01051g00130 Peaxi162Scf00128g01332 Peaxi162Scf00016g03341 Peaxi162Scf00562g00411 Peaxi162Scf00156g01113 Peaxi162Scf01827g00009 Peaxi162Scf00750g00049 Peaxi162Scf00968g00016 Peaxi162Scf00033g01611 Peaxi162Scf00450g00028 Peaxi162Scf00351g00527 Peaxi162Scf00395g00062 Peaxi162Scf00020g02136 Peaxi162Scf00540g00008 Peaxi162Scf00516g00333 Peaxi162Scf00347g00329 Peaxi162Scf00034g00039 Peaxi162Scf00182g00711 Peaxi162Scf00937g00334 Peaxi162Scf00069g00220 Peaxi162Scf00251g01122 Peaxi162Scf00091g00074 Peaxi162Scf00078g01023
Peaxi162Scf00047g00214 Peaxi162Scf00229g01513 Peaxi162Scf00188g00538 Peaxi162Scf00520g00115 Peaxi162Scf00057g02525 Peaxi162Scf00286g00529 Peaxi162Scf00325g00012 Peaxi162Scf00487g00042 Peaxi162Scf00571g00015 Peaxi162Scf00801g00736 Peaxi162Scf00991t00031 Peaxi162Scf00207g00143 Peaxi162Scf00225g00057 Peaxi162Scf00089g00522 Peaxi162Scf00038g01819 Peaxi162Scf00428g00618 Peaxi162Scf00634g00025 Peaxi162Scf00045g01239 Peaxi162Scf00288g00006 Peaxi162Scf00137g00510 Peaxi162Scf00245g00096 Peaxi162Scf00649g00054 Peaxi162Scf00164g01525 Peaxi162Scf00480g00036 Peaxi162Scf00055t00132
Peaxi162Scf00024g01616 Peaxi162Scf00187g00613 Peaxi162Scf00024g01419 Peaxi162Scf00394g00120 Peaxi162Scf00160g00417 Peaxi162Scf00152t00131 Peaxi162Scf00070g00028 Peaxi162Scf00090g00126 Peaxi162Scf00227g00714 Peaxi162Scf00740g00556
